One subsystem of 2754694.3 (emmamglass/ProbioticsAndWomensHealth), a genome-scale metabolic model of Chryseobacterium manosquense: 15 reactions and 18 genes.
The model file names no subsystems; reactions are grouped by the subsystem or pathway that their identifiers have in BiGG, VMH, KEGG or MetaCyc, so a group may be only a fragment of its pathway.
Identifiers like rma:Rmag_1030 are KEGG genes, often of other species, which seem to stand in for this genome's matching genes.

reaction | equation | compartment | EC | gene rule | PMID
Glucosamine-1-Phosphate N-Acetyltransferase | D-Glucosamine1-phosphate + Acetyl-CoA → CoA + H+ + N-Acetyl-D-glucosamine1-phosphate | cytosol | 2.3.1.157 | rma:Rmag_1030 | -
Udp-N-Acetylglucosamine Diphosphorylase | UTP + N-Acetyl-D-glucosamine1-phosphate ⇌ UDP-N-acetylglucosamine + PPi | cytosol | 2.7.7.23 | rma:Rmag_1030 | -
Udp-N-Acetylglucosamine Hydro-Lyase (Inverting; Udp-2-Acetamido-2,6-Dideoxy-Beta-L-Arabino-Hexos-4-Ulose-Forming) | UDP-N-acetylglucosamine → UDP-2-acetamido-2,6-dideoxy-beta-L-arabino-4-hexulose + H2O | cytosol | 4.2.1.115 | dal:Dalk_0626 or bcir:C2I06_13975 | -
Udp-4-Amino-4,6-Dideoxy-N-Acetyl-Beta-L-Altrosamine:2-Oxoglutarate Aminotransferase | UDP-2-acetamido-4-amino-2,4,6-trideoxy-beta-L-altrose + 2-Oxoglutarate ⇌ L-Glutamate + UDP-2-acetamido-2,6-dideoxy-beta-L-arabino-4-hexulose | cytosol | 2.6.1.92 | clt:CM240_1652 | -
UDP-N-acetyl-D-glucosamine:NAD+ 6-oxidoreductase | H2O + 2 NAD + UDP-N-acetylglucosamine ⇌ UDP-N-acetyl-D-glucosaminouronate + 2 NADH + 3 H+ | cytosol | 1.1.1.136 | hsc:HVS_10085 | -
Phosphoenolpyruvate:Udp-N-Acetyl-D-Glucosamine 1-Carboxyvinyl-Transferase | UDP-N-acetylglucosamine + Phosphoenolpyruvate → UDP-N-acetylglucosamine enolpyruvate + Phosphate | cytosol | 2.5.1.7 | fba:FIC_00663 | -
UDP-N-acetylmuramate:NADP+ oxidoreductase | NADP + UDP-MurNAc ⇌ NADPH + H+ + UDP-N-acetylglucosamine enolpyruvate | cytosol | 1.1.1.158, 1.3.1.98 | cil:EG358_17690 | -
UDP-N-acetylmuramate:NADP+ oxidoreductase | UDP-MurNAc + NAD ⇌ NADH + H+ + UDP-N-acetylglucosamine enolpyruvate | cytosol | 1.1.1.158, 1.3.1.98 | cil:EG358_17690 | -
UDP-N-acetyl-D-glucosamine 4-epimerase | UDP-N-acetylglucosamine ⇌ UDP-N-acetyl-D-galactosamine | cytosol | 5.1.3.2, 5.1.3.7 | fba:FIC_00329 | -
rxn04703 | UDP-N-acetyl-D-galactosamine + H2O + 2 NAD ⇌ UDP-N-acetyl-D-galactosaminuronic acid + 2 NADH + 3 H+ | cytosol | 1.1.1.- | sphe:GFH32_17235 | -
Udp-4-Deoxy-4-Formamido-L-Arabinose:Undecaprenyl-Phosphate 4-Deoxy-4-Formamido-L-Arabinosyltransferase | UDP-L-Ara4FN + H+ + Undecaprenylphosphate ⇌ Undecaprenyl phosphate alpha-L-Ara4FN + UDP | cytosol | 2.4.2.-, 2.7.8.30 | dav:DESACE_07045 or ahy:AHML_05295 or dao:Desac_2864 | -
chitobiose N-acetylglucosaminohydrolase | Chitobiose + H2O ⇌ 2 N-Acetyl-beta-D-glucosamine | cytosol | 3.2.1.52 | ecog:FIV45_17100 or gdj:Gdia_1396 or abra:BN85314460 or chrs:EAG08_08435 | -
Atp:D-Glucosamine 6-Phosphotransferase | GLUM + ATP ⇌ D-Glucosamine phosphate + ADP + H+ | cytosol | 2.7.1.1, 2.7.1.8 | fba:FIC_02254 | -
CDP-4-dehydro-3,6-dideoxy-D-glucose:NAD+ 3-oxydoreductase | CDP-4-dehydro-3,6-dideoxy-D-glucose + H2O + NAD ⇌ CDP-4-dehydro-6-deoxy-D-glucose + NADH + H+ | cytosol | 1.17.1.1 | mbur:EQU24_17760 | -
CDP-4-dehydro-3,6-dideoxy-D-glucose:NADP+ 3-oxydoreductase | H2O + NADP + CDP-4-dehydro-3,6-dideoxy-D-glucose ⇌ NADPH + H+ + CDP-4-dehydro-6-deoxy-D-glucose | cytosol | 1.17.1.1 | mbur:EQU24_17760 | -

Genes: rma:Rmag_1030, dav:DESACE_07045, ahy:AHML_05295, dao:Desac_2864, ecog:FIV45_17100, gdj:Gdia_1396, abra:BN85314460, chrs:EAG08_08435, sphe:GFH32_17235, dal:Dalk_0626, bcir:C2I06_13975, clt:CM240_1652, hsc:HVS_10085, fba:FIC_02254, fba:FIC_00663, cil:EG358_17690, fba:FIC_00329, mbur:EQU24_17760

Subsystem: Amino sugar and nucleotide sugar metabolism